A KEGG organism pathway
Organism: Pseudomonas rhizophila (Prokaryotes > Bacteria > other Gammaproteobacteria > Pseudomonas)
Derived from the reference map by orthology, which does not show that the pathway is active here.

## Reaction sequence 1
1. L-Aspartate => 4-Phospho-L-aspartate. ATP + L-Aspartate <=> ADP + 4-Phospho-L-aspartate (R00480, EC 2.7.2.4). Catalysed by aspartate kinase: CRX69_05930.
2. 4-Phospho-L-aspartate => L-Aspartate 4-semialdehyde. L-Aspartate 4-semialdehyde + Orthophosphate + NADP+ <=> 4-Phospho-L-aspartate + NADPH + H+ (R02291, EC 1.2.1.11). Catalysed by aspartate-semialdehyde dehydrogenase: asd (CRX69_14410).
3. L-Aspartate 4-semialdehyde => (2S,4S)-4-Hydroxy-2,3,4,5-tetrahydrodipicolinate. L-Aspartate 4-semialdehyde + Pyruvate <=> (2S,4S)-4-Hydroxy-2,3,4,5-tetrahydrodipicolinate + H2O (R10147, EC 4.3.3.7). Catalysed by 4-hydroxy-tetrahydrodipicolinate synthase: CRX69_11910.
4. (2S,4S)-4-Hydroxy-2,3,4,5-tetrahydrodipicolinate => 2,3,4,5-Tetrahydrodipicolinate. 2,3,4,5-Tetrahydrodipicolinate + NAD+ + H2O <=> (2S,4S)-4-Hydroxy-2,3,4,5-tetrahydrodipicolinate + NADH + H+ (R04198, EC 1.17.1.8). Catalysed by 4-hydroxy-tetrahydrodipicolinate reductase: CRX69_08030. Alternatively: 2,3,4,5-Tetrahydrodipicolinate + NADP+ + H2O <=> (2S,4S)-4-Hydroxy-2,3,4,5-tetrahydrodipicolinate + NADPH + H+ (R04199, EC 1.17.1.8). Catalysed by 4-hydroxy-tetrahydrodipicolinate reductase: CRX69_08030.
5. 2,3,4,5-Tetrahydrodipicolinate => N-Succinyl-2-L-amino-6-oxoheptanedioate. Succinyl-CoA + 2,3,4,5-Tetrahydrodipicolinate + H2O <=> CoA + N-Succinyl-2-L-amino-6-oxoheptanedioate (R04365, EC 2.3.1.117). Catalysed by 2,3,4,5-tetrahydropyridine-2,6-dicarboxylate N-succinyltransferase: dapD (CRX69_03675).
6. N-Succinyl-2-L-amino-6-oxoheptanedioate <=> N-Succinyl-LL-2,6-diaminoheptanedioate. N-Succinyl-LL-2,6-diaminoheptanedioate + 2-Oxoglutarate <=> N-Succinyl-2-L-amino-6-oxoheptanedioate + L-Glutamate (R04475, EC 2.6.1.17). Catalysed by acetylornithine/N-succinyldiaminopimelate aminotransferase: CRX69_08840; N-succinyldiaminopimelate aminotransferase: dapC (CRX69_03710).
7. N-Succinyl-LL-2,6-diaminoheptanedioate => LL-2,6-Diaminoheptanedioate. N-Succinyl-LL-2,6-diaminoheptanedioate + H2O <=> Succinate + LL-2,6-Diaminoheptanedioate (R02734, EC 3.5.1.18). Catalysed by succinyl-diaminopimelate desuccinylase: CRX69_03655.
8. LL-2,6-Diaminoheptanedioate <=> meso-2,6-Diaminoheptanedioate (R02735, EC 5.1.1.7). Catalysed by diaminopimelate epimerase: CRX69_00390, dapF (CRX69_11250), CRX69_14165.
9. meso-2,6-Diaminoheptanedioate => L-Lysine. meso-2,6-Diaminoheptanedioate <=> L-Lysine + CO2 (R00451, EC 4.1.1.20). Catalysed by diaminopimelate decarboxylase: lysA (CRX69_00395).

## Further reactions
  2-Oxoadipate <=> L-2-Aminoadipate. L-2-Aminoadipate + 2-Oxoglutarate <=> 2-Oxoadipate + L-Glutamate (R01939, EC 2.6.1.39). Catalysed by 2-aminoadipate transaminase: CRX69_06695.
  meso-2,6-Diaminoheptanedioate => UDP-N-acetylmuramoyl-L-alanyl-gamma-D-glutamyl-meso-2,6-diaminopimelate. ATP + UDP-N-acetylmuramoyl-L-alanyl-D-glutamate + meso-2,6-Diaminoheptanedioate <=> ADP + Orthophosphate + UDP-N-acetylmuramoyl-L-alanyl-gamma-D-glutamyl-meso-2,6-diaminopimelate (R02788, EC 6.3.2.13). Catalysed by UDP-N-acetylmuramoyl-L-alanyl-D-glutamate--2,6-diaminopimelate ligase: CRX69_09035.
  UDP-N-acetylmuramoyl-L-alanyl-gamma-D-glutamyl-meso-2,6-diaminopimelate => UDP-N-acetylmuramoyl-L-alanyl-D-glutamyl-6-carboxy-L-lysyl-D-alanyl-D-alanine. ATP + UDP-N-acetylmuramoyl-L-alanyl-gamma-D-glutamyl-meso-2,6-diaminopimelate + D-Alanyl-D-alanine <=> ADP + Orthophosphate + UDP-N-acetylmuramoyl-L-alanyl-D-glutamyl-6-carboxy-L-lysyl-D-alanyl-D-alanine (R04617, EC 6.3.2.10). Catalysed by UDP-N-acetylmuramoyl-tripeptide--D-alanyl-D-alanine ligase: CRX69_09040.
  L-Homoserine <=> L-Aspartate 4-semialdehyde. L-Homoserine + NAD+ <=> L-Aspartate 4-semialdehyde + NADH + H+ (R01773, EC 1.1.1.3). Catalysed by homoserine dehydrogenase: CRX69_03415, CRX69_07760.
  L-Homoserine <=> L-Aspartate 4-semialdehyde. L-Homoserine + NADP+ <=> L-Aspartate 4-semialdehyde + NADPH + H+ (R01775, EC 1.1.1.3). Catalysed by homoserine dehydrogenase: CRX69_03415, CRX69_07760.

The pathway described above: Lysine biosynthesis - Pseudomonas rhizophila
KEGG pathway prhz00300
Class: Metabolism > Amino acid metabolism

## Modules complete in this genome
  Lysine biosynthesis, succinyl-DAP pathway, aspartate => lysine (M00016)
